N-glycan degradation in Polyporus arcularius HHB13444

Class: Glycan metabolism. Proteins placed by automatic annotation (unreviewed entries).

Other members. Genes: K466DRAFT_644723 (A0A5C3PKK5), K466DRAFT_518169 (A0A5C3PL91)
